Pathway: Non-homologous end-joining - Paenibacillus woosongensis
KEGG pathway pwn03450
Organism: Paenibacillus woosongensis (Prokaryotes > Bacteria > Bacilli > Paenibacillus)
Derived from the reference map by orthology, which does not show that the pathway is active here.
Class: Genetic Information Processing > Replication and repair

[Genes]
QNH46_19115: Ku protein [K10979]
QNH46_19120: RNA ligase family protein [K01971; EC 6.5.1.1]
ligD (QNH46_19125): non-homologous end-joining DNA ligase [K01971; EC 6.5.1.1]
